Organism: Oryza sativa Kitaake
Source: MapMan bin assignment (PLAZA 5.0)

Genes assigned to this bin (1):
- OsKitaake03g396800

MapMan bin: Cellular respiration > oxidative phosphorylation > cytochrome c oxidase complex > accessory assembly components > component COX14
Identifier: 2.4.5.2.2
Parent bin: Cellular respiration > oxidative phosphorylation > cytochrome c oxidase complex > accessory assembly components
